L-isoleucine biosynthesis in Aeromicrobium piscarium

Class: Amino-acid biosynthesis. Proteins placed by automatic annotation (unreviewed entries).

Sub-pathway: 2-oxobutanoate from pyruvate
Step 1 of 3: (R)-citramalate synthase (EC 2.3.3.21). Genes: FNM00_03375 (A0A554SHH8)
  pyruvate + acetyl-CoA + H2O = (3R)-citramalate + CoA + H(+) [RHEA:19045]

Sub-pathway: L-isoleucine from 2-oxobutanoate
Step 1 of 4: acetolactate synthase (EC 2.2.1.6). Genes: ilvN (FNM00_03440, A0A554SGL8), FNM00_03450 (A0A554SGM4)
  2 pyruvate + H(+) = (2S)-2-acetolactate + CO2 [RHEA:25249]
Step 2 of 4: ketol-acid reductoisomerase (NADP(+)) (EC 1.1.1.86); ketol-acid reductoisomerase [NAD(P)(+)] (EC 1.1.1.383). Genes: ilvC (FNM00_03435, A0A554SGM0)
  (2R)-2,3-dihydroxy-3-methylbutanoate + NADP(+) = (2S)-2-acetolactate + NADPH + H(+) [RHEA:22068]
  (2R,3R)-2,3-dihydroxy-3-methylpentanoate + NADP(+) = (S)-2-ethyl-2-hydroxy-3-oxobutanoate + NADPH + H(+) [RHEA:13493]
Step 3 of 4: dihydroxy-acid dehydratase (EC 4.2.1.9). Genes: ilvD (FNM00_03510, A0A554SGQ8)
  (2R)-2,3-dihydroxy-3-methylbutanoate = 3-methyl-2-oxobutanoate + H2O [RHEA:24809]
  (2R,3R)-2,3-dihydroxy-3-methylpentanoate = (S)-3-methyl-2-oxopentanoate + H2O [RHEA:27694]
Step 4 of 4: branched-chain-amino-acid transaminase (EC 2.6.1.42). Genes: FNM00_03390 (A0A554SGN3)
  L-valine + 2-oxoglutarate = 3-methyl-2-oxobutanoate + L-glutamate [RHEA:24813]
  L-leucine + 2-oxoglutarate = 4-methyl-2-oxopentanoate + L-glutamate [RHEA:18321]
  L-isoleucine + 2-oxoglutarate = (S)-3-methyl-2-oxopentanoate + L-glutamate [RHEA:24801]
